UDP-N-acetyl-alpha-D-glucosamine biosynthesis in Diceros bicornis minor

Class: Nucleotide-sugar biosynthesis. Proteins placed by automatic annotation (unreviewed entries).

Sub-pathway: N-acetyl-alpha-D-glucosamine 1-phosphate from alpha-D-glucosamine 6-phosphate (route I)
Step 1 of 2: glucosamine-phosphate N-acetyltransferase (EC 2.3.1.4). Genes: HPG69_012012 (A0A7J7EHN7)
  D-glucosamine 6-phosphate + acetyl-CoA = N-acetyl-D-glucosamine 6-phosphate + CoA + H(+) [RHEA:10292]
Step 2 of 2: phosphoacetylglucosamine mutase (EC 5.4.2.3). Genes: HPG69_014795 (A0A7J7EIL3)
  N-acetyl-alpha-D-glucosamine 1-phosphate = N-acetyl-D-glucosamine 6-phosphate [RHEA:23804]

Sub-pathway: alpha-D-glucosamine 6-phosphate from D-fructose 6-phosphate
Step 1 of 1: glucosamine-6-phosphate deaminase (EC 3.5.99.6). Genes: HPG69_016956 (A0A7J7EBX9), HPG69_001562 (A0A7J7FFX9)
  alpha-D-glucosamine 6-phosphate + H2O = beta-D-fructose 6-phosphate + NH4(+) [RHEA:12172]
Step 1 of 1: glutamine--fructose-6-phosphate transaminase (isomerizing) (EC 2.6.1.16). Genes: HPG69_019762 (A0A7J7ER82)
  D-fructose 6-phosphate + L-glutamine = D-glucosamine 6-phosphate + L-glutamate [RHEA:13237]
